A KEGG organism pathway
Organism: Cyclobacterium xiamenense (Prokaryotes > Bacteria > Bacteroidota > Cyclobacterium)
Projected from a reference pathway through KEGG orthologs, so not all of it need apply to this organism.
Only part of this genome's gene assignments is listed here.

## Genes
* secA (ABWH99_02200): preprotein translocase subunit SecA [K03070; EC 7.4.2.8]
* secE (ABWH99_21660): preprotein translocase subunit SecE [K03073]
* secG (ABWH99_19770): preprotein translocase subunit SecG [K03075]
* secY (ABWH99_21495): preprotein translocase subunit SecY [K03076]
* ffh (ABWH99_08865): signal recognition particle subunit SRP54 [K03106; EC 3.6.5.4]
* ftsY (ABWH99_21190): fused signal recognition particle receptor [K03110]
* yajC (ABWH99_03905): preprotein translocase subunit YajC [K03210]
* yidC (ABWH99_13830): YidC/Oxa1 family membrane protein insertase [K03217]
* ribD (ABWH99_01890): diaminohydroxyphosphoribosylaminopyrimidine deaminase / 5-amino-6-(5-phosphoribosylamino)uracil reductase [K11752; EC 3.5.4.26, 1.1.1.193]
* secDF (ABWH99_01915): SecD/SecF fusion protein [K12257]
* ABWH99_06975: TolC family protein [K18139]
* ABWH99_17485: efflux transporter outer membrane subunit [K18139]

The pathway described above: Quorum sensing - Cyclobacterium xiamenense
KEGG pathway cxi02024
Class: Cellular Processes > Cellular community - prokaryotes
